Pathway: Tryptophan metabolism - Garra rufa (doctor fish)
KEGG pathway grf00380
Organism: Garra rufa (doctor fish) (Eukaryotes > Animals > Fishes > Cypriniformes)
Projected from a reference pathway through KEGG orthologs, so not all of it need apply to this organism.
Class: Metabolism > Amino acid metabolism

Tryptophan metabolism, tryptophan => kynurenine => 2-aminomuconate (module M00038, complete in this genome):
1. L-Tryptophan => L-Formylkynurenine. L-Tryptophan + Oxygen <=> L-Formylkynurenine (R00678, EC 1.13.11.11, 1.13.11.52). Catalysed by tryptophan 2,3-dioxygenase: tdo2a (141288669), tdo2b (141294058); indoleamine 2,3-dioxygenase: ido1 (141286925).
2. L-Formylkynurenine => L-Kynurenine. L-Formylkynurenine + H2O <=> Formate + L-Kynurenine (R01959, EC 3.5.1.9). Catalysed by arylformamidase: afmid (141294104).
3. L-Kynurenine => 3-Hydroxy-L-kynurenine. Reaction R01960. No gene is listed for this step.
4. 3-Hydroxy-L-kynurenine => 3-Hydroxyanthranilate. 3-Hydroxy-L-kynurenine + H2O <=> 3-Hydroxyanthranilate + L-Alanine (R02668, EC 3.7.1.3). Catalysed by kynureninase: 141301790, kynu (141347314).
5. 3-Hydroxyanthranilate => 2-Amino-3-carboxymuconate semialdehyde. 3-Hydroxyanthranilate + Oxygen <=> 2-Amino-3-carboxymuconate semialdehyde (R02665, EC 1.13.11.6). Catalysed by 3-hydroxyanthranilate 3,4-dioxygenase: haao (141326432).
6. 2-Amino-3-carboxymuconate semialdehyde => 2-Aminomuconate semialdehyde. 2-Amino-3-carboxymuconate semialdehyde <=> 2-Aminomuconate semialdehyde + CO2 (R04323, EC 4.1.1.45). Catalysed by aminocarboxymuconate-semialdehyde decarboxylase: acmsd (141341223).
7. 2-Aminomuconate semialdehyde => 2-Aminomuconate. 2-Aminomuconate semialdehyde + NAD+ + H2O <=> 2-Aminomuconate + H+ + NADH (R03889, EC 1.2.1.32). Catalysed by aminomuconate-semialdehyde dehydrogenase: aldh8a1 (141291638).

Melatonin biosynthesis, animals, tryptophan => serotonin => melatonin (module M00037, complete in this genome):
1. L-Tryptophan => 5-Hydroxy-L-tryptophan. Tetrahydrobiopterin + L-Tryptophan + Oxygen <=> 5-Hydroxy-L-tryptophan + Dihydrobiopterin + H2O (R01814, EC 1.14.16.4). Catalysed by tryptophan 5-monooxygenase: tph1a (141301224), tph1b (141332005), tph2 (141345509).
2. 5-Hydroxy-L-tryptophan => Serotonin. 5-Hydroxy-L-tryptophan <=> Serotonin + CO2 (R02701, EC 4.1.1.28). Catalysed by aromatic-L-amino-acid/L-tryptophan decarboxylase: ddc (141343061).
3. Serotonin => N-Acetylserotonin. Acetyl-CoA + Serotonin <=> CoA + N-Acetylserotonin (R02911, EC 2.3.1.87). Catalysed by arylalkylamine N-acetyltransferase: aanat2 (141333295), aanat1 (141346774).
4. N-Acetylserotonin => Melatonin. S-Adenosyl-L-methionine + N-Acetylserotonin <=> S-Adenosyl-L-homocysteine + Melatonin (R03130, EC 2.1.1.4). Catalysed by acetylserotonin O-methyltransferase: asmt2 (141295362), 141315881, asmt (141341132).

Further reactions:
* L-Tryptophan => Tryptamine. L-Tryptophan <=> Tryptamine + CO2 (R00685, EC 4.1.1.105, 4.1.1.28). Catalysed by aromatic-L-amino-acid/L-tryptophan decarboxylase: ddc.
* 3-Hydroxyanthranilate => Cinnavalininate. 2 3-Hydroxyanthranilate + 4 Oxygen <=> Cinnavalininate + 2 Superoxide + 2 Hydrogen peroxide + 2 H+ (R02670, EC 1.11.1.6). Catalysed by catalase: 141301159, cat (141301197).
* Indole-3-acetaldehyde => Indole-3-acetate. Indole-3-acetaldehyde + NAD+ + H2O <=> Indole-3-acetate + NADH + H+ (R02678, EC 1.2.1.3). Catalysed by aldehyde dehydrogenase (NAD+): aldh3a2a (141284522), aldh3a1 (141284865), aldh3a2b (141292474), aldh2.2 (141334359), aldh16a1 (141335134); aldehyde dehydrogenase family 9 member A1: aldh9a1a.1 (141286771), aldh9a1b (141345033); aldehyde dehydrogenase family 7 member A1: aldh7a1 (141299691).
* L-Tryptophan => Indolepyruvate. L-Tryptophan + H2O + Oxygen <=> Indolepyruvate + Ammonia + Hydrogen peroxide (R00677, EC 1.4.3.2). Catalysed by L-amino-acid oxidase: il4i1 (141284335).
* L-Formylkynurenine => Formylanthranilate. L-Formylkynurenine + H2O <=> Formylanthranilate + L-Alanine (R03936, EC 3.7.1.3). Catalysed by kynureninase: 141301790, kynu.
* Formylanthranilate => Anthranilate. Formylanthranilate + H2O <=> Formate + Anthranilate (R00988, EC 3.5.1.9). Catalysed by arylformamidase: afmid.
* L-Kynurenine => Anthranilate. L-Kynurenine + H2O <=> Anthranilate + L-Alanine (R00987, EC 3.7.1.3). Catalysed by kynureninase: 141301790, kynu.
* L-Kynurenine => 4-(2-Aminophenyl)-2,4-dioxobutanoate. L-Kynurenine + 2-Oxoglutarate <=> 4-(2-Aminophenyl)-2,4-dioxobutanoate + L-Glutamate (R01956, EC 2.6.1.7). Catalysed by kynurenine---oxoglutarate transaminase / cysteine-S-conjugate beta-lyase / glutamine---phenylpyruvate transaminase: kyat1 (141334758), 141346595; kynurenine/2-aminoadipate aminotransferase: aadat (141331408).
* 3-Hydroxy-L-kynurenine => 4-(2-Amino-3-hydroxyphenyl)-2,4-dioxobutanoate. 3-Hydroxy-L-kynurenine + 2-Oxoglutarate <=> 4-(2-Amino-3-hydroxyphenyl)-2,4-dioxobutanoate + L-Glutamate (R04171, EC 2.6.1.7). Catalysed by kynurenine---oxoglutarate transaminase / cysteine-S-conjugate beta-lyase / glutamine---phenylpyruvate transaminase: kyat1, 141346595; kynurenine/2-aminoadipate aminotransferase: aadat.
* 3-Hydroxykynurenamine => 4,8-Dihydroxyquinoline. 3-Hydroxykynurenamine + Oxygen <=> 4,8-Dihydroxyquinoline + Ammonia + Hydrogen peroxide (R04907, EC 1.4.3.4). Catalysed by monoamine oxidase: maoa (141340710).
* 2-Oxoadipate => Glutaryl-CoA. 2-Oxoadipate + CoA + NAD+ <=> Glutaryl-CoA + CO2 + NADH + H+ (R01933, EC 1.2.1.-). Catalysed by dihydrolipoyl dehydrogenase: dld (141301513); 2-oxoglutarate dehydrogenase E2 component (dihydrolipoamide succinyltransferase): dlst (141295534); 2-oxoadipate dehydrogenase E1 component: dhtkd1 (141301245).
* Glutaryl-CoA => Crotonoyl-CoA. Glutaryl-CoA + Electron-transferring flavoprotein <=> Crotonoyl-CoA + Reduced electron-transferring flavoprotein + CO2 (R02488, EC 1.3.8.6). Catalysed by glutaryl-CoA dehydrogenase: gcdhb (141344172), gcdha (141346871).
* Crotonoyl-CoA => (S)-3-Hydroxybutanoyl-CoA. (S)-3-Hydroxybutanoyl-CoA <=> Crotonoyl-CoA + H2O (R03026, EC 4.2.1.17). Catalysed by enoyl-CoA hydratase: echs1 (141325340); enoyl-CoA hydratase / 3-hydroxyacyl-CoA dehydrogenase / 3,2-trans-enoyl-CoA isomerase: ehhadh (141340904); enoyl-CoA hydratase / long-chain 3-hydroxyacyl-CoA dehydrogenase: hadhab (141295579), hadhaa (141348501).
* (S)-3-Hydroxybutanoyl-CoA => Acetoacetyl-CoA. (S)-3-Hydroxybutanoyl-CoA + NAD+ <=> Acetoacetyl-CoA + NADH + H+ (R01975, EC 1.1.1.35). Catalysed by 3-hydroxyacyl-CoA dehydrogenase: hadh (141336630); enoyl-CoA hydratase / 3-hydroxyacyl-CoA dehydrogenase / 3,2-trans-enoyl-CoA isomerase: ehhadh.
* Acetoacetyl-CoA => Acetyl-CoA. 2 Acetyl-CoA <=> CoA + Acetoacetyl-CoA (R00238, EC 2.3.1.9). Catalysed by acetyl-CoA C-acetyltransferase: acat2 (141283186), acat1 (141299202).
* 5-Hydroxy-L-tryptophan => 5-Hydroxy-N-formylkynurenine. 5-Hydroxy-L-tryptophan + Oxygen <=> 5-Hydroxy-N-formylkynurenine (R02702, EC 1.13.11.52). Catalysed by indoleamine 2,3-dioxygenase: ido1.
* 5-Hydroxy-N-formylkynurenine => 5-Hydroxykynurenine. 5-Hydroxy-N-formylkynurenine + H2O <=> 5-Hydroxykynurenine + Formate (R04911, EC 3.5.1.9). Catalysed by arylformamidase: afmid.
* 5-Hydroxykynurenine => 5-Hydroxykynurenamine. 5-Hydroxykynurenamine + CO2 <=> 5-Hydroxykynurenine (R04909, EC 4.1.1.28). Catalysed by aromatic-L-amino-acid/L-tryptophan decarboxylase: ddc.
* 5-Hydroxykynurenamine => 4,6-Dihydroxyquinoline. 5-Hydroxykynurenamine + H2O + Oxygen <=> 4,6-Dihydroxyquinoline + Ammonia + Hydrogen peroxide + H2O (R04908, EC 1.4.3.4). Catalysed by monoamine oxidase: maoa.
* Serotonin => 5-Hydroxyindoleacetaldehyde. Serotonin + H2O + Oxygen <=> 5-Hydroxyindoleacetaldehyde + Ammonia + Hydrogen peroxide (R02908, EC 1.4.3.4). Catalysed by monoamine oxidase: maoa.
* 5-Hydroxyindoleacetaldehyde => 5-Hydroxyindoleacetate. 5-Hydroxyindoleacetaldehyde + NAD+ + H2O <=> 5-Hydroxyindoleacetate + H+ + NADH (R04903, EC 1.2.1.3). Catalysed by aldehyde dehydrogenase (NAD+): aldh3a2a, aldh3a1, aldh3a2b, aldh2.2, aldh16a1; aldehyde dehydrogenase family 9 member A1: aldh9a1a.1, aldh9a1b; aldehyde dehydrogenase family 7 member A1: aldh7a1.
* 5-Hydroxyindoleacetate => 5-Methoxyindoleacetate. S-Adenosyl-L-methionine + 5-Hydroxyindoleacetate <=> S-Adenosyl-L-homocysteine + 5-Methoxyindoleacetate (R04905, EC 2.1.1.4). Catalysed by acetylserotonin O-methyltransferase: asmt2, 141315881, asmt.
* 5-Hydroxyindoleacetaldehyde => 5-Hydroxyindoleacetate. 5-Hydroxyindoleacetaldehyde + Oxygen + H2O <=> 5-Hydroxyindoleacetate + Hydrogen peroxide (R04904, EC 1.2.3.1). Catalysed by aldehyde oxidase: aox5 (141338045), 141338364, aox6 (141338365).
* Serotonin => Formyl-5-hydroxykynurenamine. Serotonin + Oxygen <=> Formyl-5-hydroxykynurenamine (R02909, EC 1.13.11.52). Catalysed by indoleamine 2,3-dioxygenase: ido1.
* Melatonin => Formyl-N-acetyl-5-methoxykynurenamine. Melatonin + Oxygen <=> Formyl-N-acetyl-5-methoxykynurenamine (R03628, EC 1.13.11.52). Catalysed by indoleamine 2,3-dioxygenase: ido1.
* Melatonin => 6-Hydroxymelatonin. Melatonin + [Reduced NADPH---hemoprotein reductase] + Oxygen <=> 6-Hydroxymelatonin + [Oxidized NADPH---hemoprotein reductase] + H2O (R03629, EC 1.14.14.1). Catalysed by cytochrome P450 family 1 subfamily B1: cyp1b1 (141325187).
* Tryptamine => Indole-3-acetaldehyde. Tryptamine + H2O + Oxygen <=> Indole-3-acetaldehyde + Ammonia + Hydrogen peroxide (R02173, EC 1.4.3.22, 1.4.3.4). Catalysed by monoamine oxidase: maoa; diamine oxidase: aoc1 (141300562).

Modules complete in this genome:
* Melatonin biosynthesis, animals, tryptophan => serotonin => melatonin (M00037)
* Tryptophan metabolism, tryptophan => kynurenine => 2-aminomuconate (M00038)
